Salivary secretion - Ovis canadensis (bighorn sheep)
KEGG pathway ocan04970
Organism: Ovis canadensis (bighorn sheep) (Eukaryotes > Animals > Mammals > Artiodactyla)
The steps and any description are KEGG's general ones. This genome's genes are matched to them by orthology.
Only part of this genome's gene assignments is listed here.
Class: Organismal Systems > Digestive system

Saliva has manifold functions in maintaining the integrity of the oral tissues, in protecting teeth from caries, in the tasting and ingestion of food, in speech and in the tolerance of tenures, for example. Salivary secretion occurs in response to stimulation by neurotransmitters released from autonomic nerve endings. There are two secretory pathways: protein exocytosis and fluid secretion. Sympathetic stimulation leads to the activation of adenylate cyclase and accumulation of intracellular cAMP. The elevation of cAMP causes the secretion of proteins such as amylase and mucin. In contrast, parasympathetic stimulation activates phospholipase C and causes the elevation of intracellular Ca2+, which leads to fluid secretion; that is, water and ion transport. Ca2+ also induces amylase secretion, but the amount is smaller than that induced by cAMP.

[Interactions and regulation (reference wiring, genes placed by orthology)]
- L-Noradrenaline activates ADRB1 and ADRA1B/ADRA1D.
- ADRB1 activates GNAS/138417600 [GNAS].
- GNAS/138417600 [GNAS] activates ADCY1 group (ADCY1, ADCY2, ADCY3, ADCY4, ADCY5, ADCY6, ADCY7, ADCY8, ADCY9).
- ADCY1 group activates 3',5'-Cyclic AMP.
- 3',5'-Cyclic AMP activates PRKACA/PRKACB.
- PRKACA/PRKACB acts indirectly on VAMP2.
- ADRA1B/ADRA1D activates GNAQ.
- GNAQ activates PLCB1 group (PLCB1, PLCB4, PLCB3, PLCB2).
- PLCB1 group activates Diacylglycerol and D-myo-Inositol 1,4,5-trisphosphate.
- Diacylglycerol activates PRKCA/PRKCB/PRKCG.
- D-myo-Inositol 1,4,5-trisphosphate activates ITPR1/ITPR2.
- Acetylcholine activates CHRM3.
- CHRM3 activates GNAQ.
- Calcium cation activates CALML6 group (CALML6, CALM3, CALM2, CALML4, CALM1, 138417866 [CALM], 138930981 [CALM]).
- Calcium cation acts indirectly on KCNMA1.
- CALML6 group activates NOS1.
- NOS1 activates Nitric oxide.
- Nitric oxide activates GUCY1A2 group (GUCY1A2, GUCY1A1, GUCY1B1, 138446500 [GUCY1B]).
- GUCY1A2 group activates 3',5'-Cyclic GMP.
- 3',5'-Cyclic GMP activates PRKG1/PRKG2.
- PRKG1/PRKG2 activates BST1.
- BST1 activates Cyclic ADP-ribose.
- Cyclic ADP-ribose activates RYR3.

[Genes]
- ATP1B1 (138416446): sodium/potassium-transporting ATPase subunit beta [K01540]
- 138422136: sodium/potassium-transporting ATPase subunit beta [K01540]
- ATP1B3 (138425736): sodium/potassium-transporting ATPase subunit beta [K01540]
- 138446292: sodium/potassium-transporting ATPase subunit beta [K01540]
- ATP1B2 (138447470): sodium/potassium-transporting ATPase subunit beta [K01540]
- ATP1B4 (138931162): sodium/potassium-transporting ATPase subunit beta [K01540]
- CALML6 (138415838): calmodulin [K02183]
- 138417866: calmodulin [K02183]
- CALM3 (138418203): calmodulin [K02183]
- CALM2 (138436962): calmodulin [K02183]
- CALML4 (138443328): calmodulin [K02183]
- CALM1 (138443945): calmodulin [K02183]
- 138930981: calmodulin [K02183]
- PRKCA (138414601): classical protein kinase C alpha type [K02677; EC 2.7.11.13]
- CHRM3 (138430003): muscarinic acetylcholine receptor M3 [K04131]
- ADRA1B (138441478): adrenergic receptor alpha-1B [K04136]
- ADRA1D (138417012): adrenergic receptor alpha-1D [K04137]
- ADRB1 (138427755): adrenergic receptor beta-1 [K04141]
- PRKACA (138440826): protein kinase A [K04345; EC 2.7.11.11]
- PRKACB (138443585): protein kinase A [K04345; EC 2.7.11.11]
- GNAS (138417599): guanine nucleotide-binding protein G(s) subunit alpha [K04632]
- 138417600: guanine nucleotide-binding protein G(s) subunit alpha [K04632]
- GNAQ (138433510): guanine nucleotide-binding protein G(q) subunit alpha [K04634]
- KCNMA1 (138430193): potassium large conductance calcium-activated channel subfamily M alpha member 1 [K04936]
- ITPR1 (138424611): inositol 1,4,5-triphosphate receptor type 1 [K04958]
- ITPR2 (138437716): inositol 1,4,5-triphosphate receptor type 2 [K04959]
- RYR3 (138443477): ryanodine receptor 3 [K04963]
- SLC9A1 (138432999): solute carrier family 9 (sodium/hydrogen exchanger), member 1 [K05742]
- 138415974: P-type Ca2+ transporter type 2B [K05850; EC 7.2.2.10]
- ATP2B4 (138416306): P-type Ca2+ transporter type 2B [K05850; EC 7.2.2.10]
- ATP2B2 (138424282): P-type Ca2+ transporter type 2B [K05850; EC 7.2.2.10]
- ATP2B1 (138437244): P-type Ca2+ transporter type 2B [K05850; EC 7.2.2.10]
- ATP2B3 (138930377): P-type Ca2+ transporter type 2B [K05850; EC 7.2.2.10]
- PLCB1 (138416905): phosphatidylinositol phospholipase C, beta [K05858; EC 3.1.4.11]
- PLCB4 (138416907): phosphatidylinositol phospholipase C, beta [K05858; EC 3.1.4.11]
- PLCB3 (138426985): phosphatidylinositol phospholipase C, beta [K05858; EC 3.1.4.11]
- PLCB2 (138443504): phosphatidylinositol phospholipase C, beta [K05858; EC 3.1.4.11]
- PRKG1 (138427831): cGMP-dependent protein kinase 1 [K07376; EC 2.7.11.12]
- ADCY1 (138438866): adenylate cyclase 1 [K08041; EC 4.6.1.1]
- ADCY2 (138421786): adenylate cyclase 2 [K08042; EC 4.6.1.1]
- ADCY3 (138436714): adenylate cyclase 3 [K08043; EC 4.6.1.1]
- ADCY4 (138443374): adenylate cyclase 4 [K08044; EC 4.6.1.1]
- ADCY5 (138421320): adenylate cyclase 5 [K08045; EC 4.6.1.1]
- ADCY6 (138435803): adenylate cyclase 6 [K08046; EC 4.6.1.1]
- ADCY7 (138418442): adenylate cyclase 7 [K08047; EC 4.6.1.1]
- ADCY8 (138446174): adenylate cyclase 8 [K08048; EC 4.6.1.1]
- ADCY9 (138429305): adenylate cyclase 9 [K08049; EC 4.6.1.1]
- SLC12A2 (138440289): solute carrier family 12 (sodium/potassium/chloride transporter), member 2 [K10951]
- GUCY1A2 (138421111): guanylate cyclase soluble subunit alpha [K12318; EC 4.6.1.2]
- GUCY1A1 (138422429): guanylate cyclase soluble subunit alpha [K12318; EC 4.6.1.2]
- GUCY1B1 (138422428): guanylate cyclase soluble subunit beta [K12319; EC 4.6.1.2]
- 138446500: guanylate cyclase soluble subunit beta [K12319; EC 4.6.1.2]
- NOS1 (138422122): nitric-oxide synthase, brain [K13240; EC 1.14.13.39]
- VAMP2 (138414965): vesicle-associated membrane protein 2 [K13504]
- 138416972: cystatin-C [K13899]
- BST1 (138442741): ADP-ribosyl cyclase 2 [K18152; EC 3.2.2.6, 2.4.99.20]
- PRKG2 (138442180): cGMP-dependent protein kinase 2 [K19477; EC 2.7.11.12]
- PRKCB (138429162): classical protein kinase C beta type [K19662; EC 2.7.11.13]
- PRKCG (138418278): classical protein kinase C gamma type [K19663; EC 2.7.11.13]
